Solute transport > channels > mechanosensitive ion channel (MSL)
Tripterygium wilfordii, MapMan bin assignment (PLAZA 5.0)

Identifier: 24.3.5
Parent bin: Solute transport > channels

Genes assigned to this bin (12):
TWI12G0243, TWI34G0292, TWI34G1445, TWI36G1624, TWI38G1145, TWI38G1669, TWI53G1024, TWI59G0961, TWI60G1589, TWI63G0002, TWI75G0516, TWI79G0299
